One subsystem of phaeogem Chrysoparadoxa australica, a genome-scale metabolic model of Chrysoparadoxa australica: 4 reactions and 20 genes.

1. 1-phosphatidyl-1D-myo-inositol-4,5-bisphosphate inositoltrisphosphohydrolase
   a 1-phosphatidyl-1D-myo-inositol 4,5-bisphosphate + H2O => a 1,2-diacyl-sn-glycerol + D-myo-inositol (1,4,5)-trisphosphate + H+  (cytosol)
   Genes: (C_australica_Contig_355_15_9) or (C_australica_Contig_19_28_1) or (C_australica_Contig_251_14_1) or (C_australica_Contig_630_9_1)

2. 1,2-diacylglycerol kinase (ambiguous)
   ATP + a 1,2-diacyl-sn-glycerol => H+ + a phosphatidate + ADP  (cytosol)
   Genes: (C_australica_Contig_1228_1_7) or (C_australica_Contig_463_5_1) or (C_australica_Contig_104_11_1 and C_australica_Contig_104_12_1) or (C_australica_Contig_1765_3_1) or (C_australica_Contig_326_5_1) or (C_australica_Contig_384_6_1) or (C_australica_Contig_104_12_1) or (C_australica_Contig_104_11_1) or (C_australica_Contig_151_12_1) or (C_australica_Contig_386_2_3) or (C_australica_Contig_104_13_1)

3. N-acylphosphatidylethanolamine-specific phospholipase D
   a phosphatidylcholine + H2O => a phosphatidate + choline + H+  (cytosol)
   Genes: (C_australica_Contig_184_7_1) or (C_australica_Contig_498_7_2) or (C_australica_Contig_15780_1_1) or (C_australica_Contig_231_20_1) or (C_australica_Contig_7489_1_1)

4. 1,2-diacyl-sn-glycerol 3-phosphate phosphohydrolase
   a 1,2-diacyl-sn-glycerol 3-diphosphate + H2O => a phosphatidate + phosphate + H+  (cytosol)
   Genes: C_australica_Contig_102_5_2

Genes: C_australica_Contig_355_15_9, C_australica_Contig_19_28_1, C_australica_Contig_251_14_1, C_australica_Contig_630_9_1, C_australica_Contig_1228_1_7, C_australica_Contig_463_5_1, C_australica_Contig_104_11_1, C_australica_Contig_104_12_1, C_australica_Contig_1765_3_1, C_australica_Contig_326_5_1, C_australica_Contig_384_6_1, C_australica_Contig_151_12_1, C_australica_Contig_386_2_3, C_australica_Contig_104_13_1, C_australica_Contig_184_7_1, C_australica_Contig_498_7_2, C_australica_Contig_15780_1_1, C_australica_Contig_231_20_1, C_australica_Contig_7489_1_1, C_australica_Contig_102_5_2

Subsystem: phosphatidate metabolism, as a signaling molecule